A KEGG organism pathway
Organism: Populus euphratica (Euphrates poplar) (Eukaryotes > Plants > Eudicots > Willow family)
Projected from a reference pathway through KEGG orthologs, so not all of it need apply to this organism.

Reaction sequence 1:
(1) L-Ornithine <=> L-Glutamate 5-semialdehyde. L-Ornithine + 2-Oxoglutarate <=> L-Glutamate 5-semialdehyde + L-Glutamate (R00667, EC 2.6.1.13). Catalysed by ornithine--oxo-acid transaminase: DELTA-OAT (105113094).
(2) L-Glutamate 5-semialdehyde <=> (S)-1-Pyrroline-5-carboxylate. L-Glutamate 5-semialdehyde <=> (S)-1-Pyrroline-5-carboxylate + H2O (R03314). Non-enzymatic.
(3) (S)-1-Pyrroline-5-carboxylate <=> L-Proline. L-Proline + NAD+ <=> (S)-1-Pyrroline-5-carboxylate + NADH + H+ (R01248, EC 1.5.1.2). Catalysed by pyrroline-5-carboxylate reductase: P5CR (105127620). Alternatively: L-Proline + NADP+ <=> (S)-1-Pyrroline-5-carboxylate + NADPH + H+ (R01251, EC 1.5.1.2). Catalysed by pyrroline-5-carboxylate reductase: P5CR.
(4) L-Proline => (S)-1-Pyrroline-5-carboxylate. L-Proline + Quinone <=> (S)-1-Pyrroline-5-carboxylate + Hydroquinone (R01253, EC 1.5.5.2). Catalysed by proline dehydrogenase: 105123321, 105141278.

Reaction sequence 2:
(1) L-Glutamate => L-Glutamyl 5-phosphate. ATP + L-Glutamate <=> ADP + L-Glutamyl 5-phosphate (R00239, EC 2.7.2.11). Catalysed by delta-1-pyrroline-5-carboxylate synthetase: 105133674, 105133158.
(2) L-Glutamyl 5-phosphate => L-Glutamate 5-semialdehyde. L-Glutamate 5-semialdehyde + Orthophosphate + NADP+ <=> L-Glutamyl 5-phosphate + NADPH + H+ (R03313, EC 1.2.1.41). Catalysed by delta-1-pyrroline-5-carboxylate synthetase: 105133674, 105133158.
(3) L-Glutamate 5-semialdehyde <=> (S)-1-Pyrroline-5-carboxylate. L-Glutamate 5-semialdehyde <=> (S)-1-Pyrroline-5-carboxylate + H2O (R03314). Non-enzymatic.
(4) (S)-1-Pyrroline-5-carboxylate <=> L-Proline. Reaction R01251 (P5CR), as in step 3 of reaction sequence 1.

Reaction sequence 3:
(1) L-Arginine => L-Ornithine. L-Arginine + H2O <=> L-Ornithine + Urea (R00551, EC 3.5.3.1). Catalysed by arginase: 105132324, 105120796.
(2) L-Ornithine => Putrescine. L-Ornithine <=> Putrescine + CO2 (R00670, EC 4.1.1.17). Catalysed by ornithine decarboxylase: 105132905, 105109925.

Reaction sequence 4 (genes listed for only part of it):
(1) L-Arginine => Agmatine. L-Arginine <=> Agmatine + CO2 (R00566, EC 4.1.1.19). Catalysed by arginine decarboxylase: ADC2 (105134488).
(2) Agmatine => Putrescine. Reaction R01157. No gene is listed for this step.
(3) New starting compound: S-Adenosyl-L-methionine => S-Adenosylmethioninamine. S-Adenosyl-L-methionine + H+ <=> S-Adenosylmethioninamine + CO2 (R00178, EC 4.1.1.50). Catalysed by S-adenosylmethionine decarboxylase: 105112176, 105113597, 105121226, 105123319, 105116217.
(4) S-Adenosylmethioninamine + Putrescine => Spermidine. S-Adenosylmethioninamine + Putrescine <=> 5'-Methylthioadenosine + Spermidine (R01920, EC 2.5.1.16). Catalysed by spermidine synthase: 105126514, 105128657, 105123639, 105109019.

Further reactions:
N4-Acetylaminobutanal => 4-Acetamidobutanoate. N4-Acetylaminobutanal + NAD+ + H2O <=> 4-Acetamidobutanoate + NADH + H+ (R05050, EC 1.2.1.3). Catalysed by aldehyde dehydrogenase (NAD+): ALDH3H1 (105127783), 105139547, 105139548, 105109973, 105128564, 105112268, 105130341, 105107247, 105109452, 105110194, ALDH3F1 (105126661); aldehyde dehydrogenase family 7 member A1: 105133969, 105133435.
L-Glutamate 5-semialdehyde => L-Glutamate. L-Glutamate 5-semialdehyde + NADP+ + H2O <=> L-Glutamate + NADPH + H+ (R13148, EC 1.2.1.88). Catalysed by 1-pyrroline-5-carboxylate dehydrogenase: ALDH12A1 (105141592).
L-Arginine => N(omega)-Hydroxyarginine. L-Arginine + Oxygen + NADPH + H+ <=> N(omega)-Hydroxyarginine + NADP+ + H2O (R00558, EC 1.14.13.39). Catalysed by nitric oxide-associated protein 1, plant: NOA1 (105121408).
N(omega)-Hydroxyarginine => Nitric oxide. NADPH + 2 N(omega)-Hydroxyarginine + 2 Oxygen + H+ <=> NADP+ + 2 Nitric oxide + 2 L-Citrulline + 2 H2O (R00111, EC 1.14.13.39). Catalysed by nitric oxide-associated protein 1, plant: NOA1.
4-Guanidinobutanamide => 4-Guanidinobutanoate. 4-Guanidinobutanamide + H2O <=> 4-Guanidinobutanoate + Ammonia (R03180, EC 3.5.1.4). Catalysed by amidase: 105125015, 105125016, 105134531, 105134532, 105118249, 105141195, 105141217, 105141223.
Agmatine => N-Carbamoylputrescine. Agmatine + H2O <=> N-Carbamoylputrescine + Ammonia (R01416, EC 3.5.3.12). Catalysed by agmatine deiminase: EMB1873 (105114070).
N-Carbamoylputrescine => Putrescine. N-Carbamoylputrescine + H2O <=> Putrescine + CO2 + Ammonia (R01152, EC 3.5.1.53). Catalysed by N-carbamoylputrescine amidase: 105112713, 105138683.
4-Aminobutyraldehyde => 4-Aminobutanoate. 4-Aminobutyraldehyde + NADP+ + H2O <=> 4-Aminobutanoate + NADPH + H+ (R01986, EC 1.2.1.3). Catalysed by aldehyde dehydrogenase (NAD+): ALDH3H1, 105139547, 105139548, 105109973, 105128564, 105112268, 105130341, 105107247, 105109452, 105110194, ALDH3F1; aldehyde dehydrogenase family 7 member A1: 105133969, 105133435.
4-Aminobutyraldehyde => 4-Aminobutanoate. 4-Aminobutyraldehyde + NAD+ + H2O <=> 4-Aminobutanoate + NADH + H+ (R02549, EC 1.2.1.3). Catalysed by aldehyde dehydrogenase (NAD+): ALDH3H1, 105139547, 105139548, 105109973, 105128564, 105112268, 105130341, 105107247, 105109452, 105110194, ALDH3F1; aldehyde dehydrogenase family 7 member A1: 105133969, 105133435.
Spermidine => 4-Aminobutyraldehyde. Spermidine + Oxygen + H2O <=> 1,3-Diaminopropane + 4-Aminobutyraldehyde + Hydrogen peroxide (R01914, EC 1.5.3.14). Catalysed by polyamine oxidase: 105128558, 105141730, 105114147, PAO1 (105126339), 105139540.
Spermine => Spermidine. Spermine + Oxygen + H2O <=> Spermidine + 3-Aminopropanal + Hydrogen peroxide (R09076, EC 1.5.3.16, 1.5.3.17). Catalysed by spermine oxidase: 105114952, 105117099; polyamine oxidase: 105128558, 105141730, 105114147, PAO1, 105139540; polyamine oxidase: 105135278, 105126880, 105131456, 105115960, 105112050.
Spermidine => Putrescine. Spermidine + Oxygen + H2O <=> Putrescine + 3-Aminopropanal + Hydrogen peroxide (R09077, EC 1.5.3.17). Catalysed by polyamine oxidase: 105135278, 105126880, 105131456, 105115960, 105112050.
L-Glutamate 5-semialdehyde => L-Glutamate. L-Glutamate 5-semialdehyde + NAD+ + H2O <=> L-Glutamate + NADH + H+ (R00245, EC 1.2.1.88). Catalysed by 1-pyrroline-5-carboxylate dehydrogenase: ALDH12A1.
(S)-1-Pyrroline-5-carboxylate => L-Glutamate. (S)-1-Pyrroline-5-carboxylate + NAD+ + 2 H2O <=> L-Glutamate + NADH + H+ (R00707, EC 1.2.1.88). Catalysed by 1-pyrroline-5-carboxylate dehydrogenase: ALDH12A1.
L-Proline => Hydroxyproline. L-Proline + 2-Oxoglutarate + Oxygen <=> Hydroxyproline + Succinate + CO2 (R01252, EC 1.14.11.2). Catalysed by prolyl 4-hydroxylase: 105108870, 105112186, 105118513, 105129668, 105112704, 105113761, 105113763, 105124085, 105116770, 105129832, 105138418, 105109917.
L-1-Pyrroline-3-hydroxy-5-carboxylate => Hydroxyproline. Hydroxyproline + NAD+ <=> L-1-Pyrroline-3-hydroxy-5-carboxylate + NADH + H+ (R03291, EC 1.5.1.2). Catalysed by pyrroline-5-carboxylate reductase: P5CR.
L-1-Pyrroline-3-hydroxy-5-carboxylate => Hydroxyproline. Hydroxyproline + NADP+ <=> L-1-Pyrroline-3-hydroxy-5-carboxylate + NADPH + H+ (R03293, EC 1.5.1.2). Catalysed by pyrroline-5-carboxylate reductase: P5CR.
L-4-Hydroxyglutamate semialdehyde => L-erythro-4-Hydroxyglutamate. L-erythro-4-Hydroxyglutamate + NADH + H+ <=> L-4-Hydroxyglutamate semialdehyde + NAD+ + H2O (R05051, EC 1.2.1.88). Catalysed by 1-pyrroline-5-carboxylate dehydrogenase: ALDH12A1.
L-erythro-4-Hydroxyglutamate => (4R)-4-Hydroxy-2-oxoglutarate. L-erythro-4-Hydroxyglutamate + 2-Oxoglutarate <=> (4R)-4-Hydroxy-2-oxoglutarate + L-Glutamate (R05052, EC 2.6.1.1). Catalysed by aspartate aminotransferase, chloroplastic: 105136106, ASP5 (105134075); aspartate aminotransferase, cytoplasmic: 105142454, 105118603, ASP3 (105122307), 105122308, 105138942; aspartate aminotransferase, mitochondrial: 105121872, 105132131.
L-1-Pyrroline-3-hydroxy-5-carboxylate => L-erythro-4-Hydroxyglutamate. L-1-Pyrroline-3-hydroxy-5-carboxylate + NAD+ + 2 H2O <=> L-erythro-4-Hydroxyglutamate + NADH + H+ (R04444, EC 1.2.1.88). Catalysed by 1-pyrroline-5-carboxylate dehydrogenase: ALDH12A1.
L-1-Pyrroline-3-hydroxy-5-carboxylate => L-erythro-4-Hydroxyglutamate. L-1-Pyrroline-3-hydroxy-5-carboxylate + NADP+ + 2 H2O <=> L-erythro-4-Hydroxyglutamate + NADPH + H+ (R04445, EC 1.2.1.88). Catalysed by 1-pyrroline-5-carboxylate dehydrogenase: ALDH12A1.
Peptide => L-Proline. Peptide + H2O <=> L-Proline + Peptide (R00135, EC 3.4.11.5). Catalysed by proline iminopeptidase: PIP (105129755).

This pathway is Arginine and proline metabolism - Populus euphratica (Euphrates poplar).
KEGG pathway peu00330
Class: Metabolism > Amino acid metabolism

Modules complete in this genome:
Polyamine biosynthesis, arginine => ornithine => putrescine (M00134)
Proline biosynthesis, glutamate => proline (M00015)
Proline degradation, proline => glutamate (M00970)
Proline metabolism (M00972)
